CTP biosynthesis via de novo pathway in Holospora curviuscula

Class: Pyrimidine metabolism. Proteins placed by automatic annotation (unreviewed entries).

Sub-pathway: UDP from UMP (UMPK route)
Step 1 of 1: UMP kinase (EC 2.7.4.22). Genes: HCUR_01257 (A0A2S5R7Z7)
  UMP + ATP = UDP + ADP [RHEA:24400]

Sub-pathway: CTP from UDP
Step 2 of 2: CTP synthase (glutamine hydrolyzing) (EC 6.3.4.2). Genes: HCUR_00824 (A0A2S5R8N2)
  UTP + L-glutamine + ATP + H2O = CTP + L-glutamate + ADP + phosphate + 2 H(+) [RHEA:26426]
